Organism: Carpinus fangiana
Source: MapMan bin assignment (PLAZA 5.0)

Component (7):
Cfa001697, Cfa004387, Cfa011910, Cfa012051, Cfa013736, Cfa016174, Cfa016559

Cofactor component (1):
Cfa006389

MapMan bin: RNA biosynthesis > transcriptional regulation > GRF-GIF transcription factor complex
Identifier: 15.5.50
Parent bin: RNA biosynthesis > transcriptional regulation
Child terms with annotated genes: RNA biosynthesis > transcriptional regulation > GRF-GIF transcription factor complex > component GRF (7); RNA biosynthesis > transcriptional regulation > GRF-GIF transcription factor complex > cofactor component GIF (1)
